Riboflavin biosynthesis in Bartonella henselae str. Houston-1

Class: Cofactor biosynthesis. Proteins placed by automatic annotation (unreviewed entries).

Sub-pathway: 2-hydroxy-3-oxobutyl phosphate from D-ribulose 5-phosphate
Step 1 of 1: 3,4-dihydroxy-2-butanone-4-phosphate synthase (EC 4.1.99.12). Genes: ribA (BH04330, A0A0H3LXQ3)
  D-ribulose 5-phosphate = (2S)-2-hydroxy-3-oxobutyl phosphate + formate + H(+) [RHEA:18457]

Sub-pathway: 5-amino-6-(D-ribitylamino)uracil from GTP
Step 2 of 4: diaminohydroxyphosphoribosylaminopyrimidine deaminase (EC 3.5.4.26); 5-amino-6-(5-phosphoribosylamino)uracil reductase (EC 1.1.1.193). Genes: ribD (BH07560, A0A0R4J8X6)
  2,5-diamino-6-hydroxy-4-(5-phosphoribosylamino)-pyrimidine + H2O + H(+) = 5-amino-6-(5-phospho-D-ribosylamino)uracil + NH4(+) [RHEA:21868]
  5-amino-6-(5-phospho-D-ribitylamino)uracil + NADP(+) = 5-amino-6-(5-phospho-D-ribosylamino)uracil + NADPH + H(+) [RHEA:17845]
